Central Metabolism in Catelliglobosispora koreensis DSM 44566
Subsystem of EMBL GEMs Catelliglobosispora koreensis DSM 44566, a genome-scale metabolic model of Catelliglobosispora koreensis DSM 44566. It holds 5 reactions and 10 genes.
The model file names no subsystems; reactions are grouped by the subsystem or pathway that their identifiers have in BiGG, VMH, KEGG or MetaCyc, so a group may be only a fragment of its pathway.

reaction | equation | compartment | EC | gene rule | PMID
IBTMr: Isobutyryl-CoA mutase | Butanoyl-CoA ⇌ Isobutyryl-CoA | cytosol | 5.4.99.13 | WP_020520369.1 and WP_020525751.1 | -
INS2D: Inositol 2-dehydrogenase | Myo-Inositol + NAD+ → H+ + NADH + 2-Inosose | cytosol | 1.1.1.18 | WP_020521469.1 or WP_020524518.1 | -
OCOAT1: 3-oxoacid CoA-transferase (Succinyl-CoA: acetoacetate) | Acetoacetate + Succinyl-CoA → Acetoacetyl-CoA + Succinate | cytosol | 2.8.3.5 | WP_020525666.1 | -
FRD2rpp: Fumarate reductase / succinate dehydrogenase (irreversible) (periplasmic, membrane potential dissipating) | Menaquinone 8 [cytosol] + Succinate [cytosol] + 2 H+ [periplasm] → Fumarate [cytosol] + 2 H+ [cytosol] + Menaquinol 8 [cytosol] | several | - | WP_020524220.1 and WP_020524222.1 and WP_020524223.1 | -
PPDK: Pyruvate,phosphate dikinase. | ATP + Phosphate + Pyruvate → AMP + H+ + Phosphoenolpyruvate + Diphosphate | cytosol | 2.7.9.1 | WP_020522338.1 or WP_020524797.1 | -